Organism: Calidifontibacter indicus. Proteins placed by automatic annotation (unreviewed entries).

Sub-pathway: (S)-malate from isocitrate
Step 2 of 2: malate synthase (EC 2.3.3.9). Genes: DFJ65_1796 (A0A3D9UNB2), DFJ65_1669 (A0A3D9UXF2)
  glyoxylate + acetyl-CoA + H2O = (S)-malate + CoA + H(+) [RHEA:18181]

Pathway: glyoxylate cycle (carbohydrate metabolism) in Calidifontibacter indicus.
